D-Amino acid metabolism - Venatoribacter cucullus
KEGG pathway vcw00470
Organism: Venatoribacter cucullus (Prokaryotes > Bacteria > other Gammaproteobacteria > Venatoribacter)
The steps and any description are KEGG's general ones. This genome's genes are matched to them by orthology.
Class: Metabolism > Metabolism of other amino acids

## Reactions
  L-Alanine <=> D-Alanine (R00401, EC 5.1.1.1). Catalysed by alanine racemase: alr (GJQ55_11635).
  D-Alanine => D-Alanyl-D-alanine. ATP + 2 D-Alanine <=> ADP + Orthophosphate + D-Alanyl-D-alanine (R01150, EC 6.3.2.4). Catalysed by D-alanine-D-alanine ligase: GJQ55_10430.
  D-Glutamate => UDP-N-acetylmuramoyl-L-alanyl-D-glutamate. ATP + UDP-N-acetylmuramoyl-L-alanine + D-Glutamate <=> ADP + Orthophosphate + UDP-N-acetylmuramoyl-L-alanyl-D-glutamate (R02783, EC 6.3.2.9). Catalysed by UDP-N-acetylmuramoylalanine--D-glutamate ligase: GJQ55_10450.
  L-Glutamate <=> D-Glutamate (R00260, EC 5.1.1.3). Catalysed by glutamate racemase: GJQ55_07750.
  LL-2,6-Diaminoheptanedioate <=> meso-2,6-Diaminoheptanedioate (R02735, EC 5.1.1.7). Catalysed by diaminopimelate epimerase: dapF (GJQ55_12505).
  meso-2,6-Diaminoheptanedioate => L-Lysine. meso-2,6-Diaminoheptanedioate <=> L-Lysine + CO2 (R00451, EC 4.1.1.20). Catalysed by diaminopimelate decarboxylase: lysA (GJQ55_12500).
